Pathway: Pentose and glucuronate interconversions - Thermoleptolyngbya oregonensis
KEGG pathway tog00040
Organism: Thermoleptolyngbya oregonensis (Prokaryotes > Bacteria > Cyanobacteriota > Thermoleptolyngbya)
Derived from the reference map by orthology, which does not show that the pathway is active here.
Class: Metabolism > Carbohydrate metabolism

## Reactions
UDP-glucose <=> UDP-glucuronate. UDP-glucose + H2O + 2 NAD+ <=> UDP-glucuronate + 2 NADH + 2 H+ (R00286, EC 1.1.1.22). Catalysed by UDPglucose 6-dehydrogenase: HNI00_21325.
Xylitol <=> D-Xylulose. Xylitol + NAD+ <=> D-Xylulose + NADH + H+ (R01896, EC 1.1.1.14). Catalysed by L-iditol 2-dehydrogenase: HNI00_09025, HNI00_14060.
D-Xylulose <=> D-Xylulose 5-phosphate. ATP + D-Xylulose <=> ADP + D-Xylulose 5-phosphate (R01639, EC 2.7.1.17). Catalysed by xylulokinase: xylB (HNI00_07610).
D-Ribulose 5-phosphate <=> D-Xylulose 5-phosphate (R01529, EC 5.1.3.1). Catalysed by ribulose-phosphate 3-epimerase: HNI00_17465.
D-Ribulose <=> D-Ribulose 5-phosphate. ATP + D-Ribulose <=> ADP + D-Ribulose 5-phosphate (R01526, EC 2.7.1.47). Catalysed by D-ribulokinase: HNI00_17665.
